Organism: Triticum turgidum
Source: MapMan bin assignment (PLAZA 5.0)

Subgroup 1 (9):
TRITD7Bv1G016760, TRITD1Bv1G170560, TRITD7Av1G076320, TRITD7Bv1G051700, TRITD1Av1G182930, TRITD7Bv1G051710, TRITD1Bv1G170620, TRITD7Av1G066300, TRITD7Av1G076380

MapMan bin: Protein modification > glycosylation > C-linked glycosylation
Identifier: 18.1.3
Parent bin: Protein modification > glycosylation
Child terms with annotated genes: Protein modification > glycosylation > C-linked glycosylation > C-glucosyltransferase (CGT) (9)
